EMBL GEMs Melissococcus plutonius S1: Alanine and Aspartate Metabolism
Organism: Melissococcus plutonius S1
4 reactions and 5 genes.
The model file names no subsystems; reactions are grouped by the subsystem or pathway that their identifiers have in BiGG, VMH, KEGG or MetaCyc, so a group may be only a fragment of its pathway.

1. Alanine racemase, EC 5.1.1.1
   L-Alanine <-> D-Alanine  (cytosol)
   Genes: alr

2. L-alanine transaminase, EC 2.6.1.2
   2-Oxoglutarate + L-Alanine <-> L-Glutamate + Pyruvate  (cytosol)
   Genes: WP_013774803.1 or WP_048589783.1

3. Aspartate transaminase, EC 2.6.1.1
   2-Oxoglutarate + L-Aspartate <-> L-Glutamate + Oxaloacetate  (cytosol)
   Genes: WP_013774803.1 or WP_048589908.1

4. L-asparaginase, EC 3.5.1.38
   L-Asparagine + H2O -> L-Aspartate + Ammonium  (cytosol)
   Genes: WP_099046194.1